A KEGG organism pathway
Organism: Actinomycetospora sp. NBC_00405 (Prokaryotes > Bacteria > Actinomycetota > Actinomycetospora)
Projected from a reference pathway through KEGG orthologs, so not all of it need apply to this organism.

Reactions:
* L-Glutamate => gamma-L-Glutamyl-L-cysteine. ATP + L-Glutamate + L-Cysteine <=> ADP + Orthophosphate + gamma-L-Glutamyl-L-cysteine (R00894, EC 6.3.2.2). Catalysed by glutamate---cysteine ligase: egtA (OG774_05550); glutamate---cysteine ligase / carboxylate-amine ligase: OG774_00115, OG774_01605.
* 5-Oxoproline => L-Glutamate. ATP + 5-Oxoproline + 2 H2O <=> ADP + Orthophosphate + L-Glutamate (R00251, EC 3.5.2.9). Catalysed by 5-oxoprolinase (ATP-hydrolysing) subunit A: OG774_10745, OG774_17825.
* Glutathione => Cys-Gly + L-Glutamate. Glutathione + H2O <=> Cys-Gly + L-Glutamate (R00494, EC 3.4.19.13). Catalysed by gamma-glutamyltranspeptidase / glutathione hydrolase: OG774_27495.
* Cys-Gly => Glycine + L-Cysteine. Cys-Gly + H2O <=> L-Cysteine + Glycine (R00899, EC 3.4.11.1, 3.4.11.2). Catalysed by leucyl aminopeptidase: OG774_02895, OG774_27160; aminopeptidase N: pepN (OG774_00085).
* Glutathione + L-Amino acid => (5-L-Glutamyl)-L-amino acid + Cys-Gly. Glutathione + L-Amino acid <=> Cys-Gly + (5-L-Glutamyl)-L-amino acid (R01262, EC 2.3.2.2). Catalysed by gamma-glutamyltranspeptidase / glutathione hydrolase: OG774_27495.
* R-S-Glutathione => R-S-Cysteinylglycine + L-Glutamate. R-S-Glutathione + H2O <=> R-S-Cysteinylglycine + L-Glutamate (R03916, EC 2.3.2.2). Catalysed by gamma-glutamyltranspeptidase / glutathione hydrolase: OG774_27495.
* R-S-Cysteinylglycine => S-Substituted L-cysteine + Glycine. R-S-Cysteinylglycine + H2O <=> S-Substituted L-cysteine + Glycine (R04951, EC 3.4.11.1, 3.4.11.2). Catalysed by leucyl aminopeptidase: OG774_02895, OG774_27160; aminopeptidase N: pepN.
* Glutathione => Glutathione disulfide. 2 Glutathione + ROOH <=> Glutathione disulfide + H2O + ROH (R12578, EC 1.11.1.27). Catalysed by glutaredoxin/glutathione-dependent peroxiredoxin: OG774_04495.
* NADP+ => NADPH. Isocitrate + NADP+ <=> 2-Oxoglutarate + CO2 + NADPH + H+ (R00267, EC 1.1.1.42). Catalysed by isocitrate dehydrogenase: OG774_25235.
* NADP+ => NADPH. 6-Phospho-D-gluconate + NADP+ <=> D-Ribulose 5-phosphate + CO2 + NADPH + H+ (R01528, EC 1.1.1.44). Catalysed by 6-phosphogluconate dehydrogenase: gndA (OG774_06420), gnd (OG774_20595).
* NADP+ => NADPH. beta-D-Glucose 6-phosphate + NADP+ <=> D-Glucono-1,5-lactone 6-phosphate + NADPH + H+ (R02736, EC 1.1.1.363, 1.1.1.49). Catalysed by glucose-6-phosphate 1-dehydrogenase: OG774_02535, zwf (OG774_05680), zwf (OG774_27990).
* L-Ornithine => Putrescine. L-Ornithine <=> Putrescine + CO2 (R00670, EC 4.1.1.17). Catalysed by ornithine decarboxylase: OG774_27875.
* Putrescine => Spermidine. S-Adenosylmethioninamine + Putrescine <=> 5'-Methylthioadenosine + Spermidine (R01920, EC 2.5.1.16). Catalysed by spermidine synthase: OG774_27865.
* Cadaverine => Aminopropylcadaverine. S-Adenosylmethioninamine + Cadaverine <=> 5'-Methylthioadenosine + Aminopropylcadaverine (R08359, EC 2.5.1.16). Catalysed by spermidine synthase: OG774_27865.

This pathway is Glutathione metabolism - Actinomycetospora sp. NBC_00405.
KEGG pathway acty00480
Class: Metabolism > Metabolism of other amino acids
